7,8-dihydroneopterin triphosphate biosynthesis in Roseateles depolymerans

Class: Cofactor biosynthesis. Proteins placed by automatic annotation (unreviewed entries).

Sub-pathway: 7,8-dihydroneopterin triphosphate from GTP
Step 1 of 1: GTP cyclohydrolase I (EC 3.5.4.16). Genes: RD2015_4550 (A0A0U3LLJ7)
  GTP + H2O = 7,8-dihydroneopterin 3'-triphosphate + formate + H(+) [RHEA:17473]
